EMBL GEMs Treponema berlinense ATCC BAA 909: Pyrimidine catabolism
Organism: Treponema berlinense ATCC BAA 909
3 reactions and 1 gene.
The model file names no subsystems; reactions are grouped by the subsystem or pathway that their identifiers have in BiGG, VMH, KEGG or MetaCyc, so a group may be only a fragment of its pathway.

1. Dihydropyrimidinase (5,6-dihydrouracil), EC 3.5.2.2
   5,6-dihydrouracil + H2O => H+ + N-Carbamoyl-beta-alanine  (cytosol)

2. B-ureidopropionase, EC 3.5.1.6
   2 H+ + H2O + N-Carbamoyl-beta-alanine => Beta-Alanine + CO2 + Ammonium  (cytosol)
   Genes: B5D47_RS09265

3. Dihydrouracil dehydrogenase (NADP), EC 1.3.1.2
   5,6-dihydrouracil + NADP+ <=> H+ + NADPH + Uracil  (cytosol)